A KEGG organism pathway
Organism: Petaurus breviceps papuanus (sugar glider) (Eukaryotes > Animals > Mammals > other Metatheria)
Derived from the reference map by orthology, which does not show that the pathway is active here.

Interactions and regulation (reference wiring, genes placed by orthology)
* TRH activates TRHR.
* TRHR activates GNA11 group (GNA11, GNB1, GNB5, GNG3, GNG4, GNG5, GNG7, GNG8, GNG10, GNG14, GNG12, GNG13, GNGT1, GNGT2, 138175163 [GNAQ], 138158300 [GNG11], 138164873 [GNG12]).
* GNA11 group activates PLCB4 group (PLCB4, PLCB1, PLCB3, PLCB2, 138164108 [PLCB]).
* NPPA activates NPR1.
* NPR1 activates 3',5'-Cyclic GMP.
* 3',5'-Cyclic GMP activates PRKG1/PRKG2.
* Urodilatin activates NPR1.
* SST activates SSTR1 group (SSTR1, SSTR2, SSTR3, SSTR4, SSTR5).
* SSTR1 group activates GNAI3 group (GNAI3, GNAI2, GNAO1, GNB1, GNB5, GNG3, GNG4, GNG5, GNG7, GNG8, GNG10, GNG14, GNG12, GNG13, GNGT1, GNGT2, 138175881 [GNAI], 138176031 [GNAI], 138158300 [GNG11], 138164873 [GNG12]).
* GNAI3 group inhibits ADCY1 group (ADCY1, ADCY2, ADCY3, ADCY4, ADCY5, ADCY7, ADCY8, ADCY9).
* ADCY1 group activates 3',5'-Cyclic AMP.
* 3',5'-Cyclic AMP activates PRKACA/PRKACB.
* GNRH1/138150933 [GNRH] activates GNRHR/138162751 [GNRHR].
* GNRHR/138162751 [GNRHR] activates GNA11 group and GNAS group (GNAS, GNB1, GNB5, GNG3, GNG4, GNG5, GNG7, GNG8, GNG10, GNG14, GNG12, GNG13, GNGT1, GNGT2, 138158300 [GNG11], 138164873 [GNG12]).
* GNAS group activates ADCY1 group.
* CRH/UCN3 activates CRHR1.
* CRHR1 activates GNA11 group, GNAI3 group and GNAS group.
* GHRHR activates GNAS group.
* NPPB activates NPR1.
* NPPC activates NPR2.
* NPR2 activates 3',5'-Cyclic GMP.
* L-Noradrenaline/L-Adrenaline activates ADRA1A/ADRA1B/ADRA1D, ADRA2A/ADRA2B/ADRA2C and ADRB1/ADRB2/ADRB3.
* ADRB1/ADRB2/ADRB3 activates GNAS group and GNAI3 group.
* ADRA2A/ADRA2B/ADRA2C activates GNAI3 group.
* ADRA1A/ADRA1B/ADRA1D activates GNA11 group.
* PRLH activates PRLHR.
* PRLHR activates GNA11 group and GNAI3 group.
* HCRTR2 activates GNA11 group and GNAS group.
* AGT activates AGTR1 and AGTR2.
* AGTR2 activates GNAI3 group.
* GNAI3 group activates NOS1.
* AGTR1 activates GNA11 group.
* HAMP inhibits SLC40A1/138161501 [SLC40A1].
* Dopamine activates DRD1/DRD5, DRD2/DRD3/DRD4 and the complex of DRD1 + DRD2.
* DRD2/DRD3/DRD4 activates GNAI3 group.
* DRD1/DRD5 activates GNAS group.
* DRD1 activates GNA11 group.
* DRD1 binds DRD2.
* 138150953 [AVP] activates AVPR1A/AVPR1B and AVPR2.
* AVPR2 activates GNA11 group.
* AVPR1A/AVPR1B activates GNAS group.
* MCHR1/MCHR2 activates GNA11 group and GNAI3 group.
* OXTR activates GNA11 group.
* IGF1/IGF2 activates IGF1R.
* IGF1R activates IRS1/IRS2/IRS4.
* IRS1/IRS2/IRS4 activates PIK3CB group (PIK3CB, PIK3CD, PIK3CA, PIK3R2, PIK3R1, 138165020 [PIK3R1_2_3], 138165383 [PIK3R1_2_3]).
* INS activates INSR.
* INSR activates IRS1/IRS2/IRS4.
* GCG activates GCGR.
* GCGR activates GNAS group and GNA11 group.
* PDYN activates OPRD1/OPRK1/OPRM1.
* OPRD1/OPRK1/OPRM1 activates GNA11 group and GNAI3 group.
* TSHB/CGA activates TSHR.
* TSHR activates GNAS group and GNA11 group.
* 138152771 [GH] activates GHR.
* GHR activates JAK2.
* JAK2 activates 138145963 [STAT5A]/138145964 [STAT5B].
* beta-Endorphin activates OPRD1/OPRK1/OPRM1.
* IAPP activates CALCR.
* CALCR activates GNAS group.
* EPO activates EPOR.
* EPOR activates JAK2.
* GHRL activates GHSR.
* GHSR activates GNAS group and GNA11 group.
* FSHB/CGA activates FSHR.
* FSHR activates GNAS group.
* 3',5'-Cyclic AMP activates RAPGEF3/RAPGEF4.
* CGA/138173351 [LHB] activates LHCGR.
* LHCGR activates GNAS group and GNA11 group.
* alpha-Melanotropin/beta-Melanotropin/gamma-Melanotropin activates MC2R/MC3R/MC4R.
* MC2R/MC3R/MC4R activates GNAS group, GNAI3 group and GNA11 group.
* Corticotropin activates MC2R/MC3R/MC4R.
* GAST activates CCKBR.
* CCKBR activates GNA11 group and GNA12 group (GNA12, GNA13, GNB1, GNB5, GNG3, GNG4, GNG5, GNG7, GNG8, GNG10, GNG14, GNG12, GNG13, GNGT1, GNGT2, 138158300 [GNG11], 138164873 [GNG12]).
* GNA12 group activates RHOA/138169606 [RHOA].
* GUCA2B/GUCA2A activates GUCY2C.
* GUCY2C activates 3',5'-Cyclic GMP.
* CCK activates CCKAR/CCKBR.
* CCKAR/CCKBR activates GNA11 group and GNA12 group.
* GIP activates GIPR.
* GIPR activates GNAS group.
* PRL activates PRLR.
* PRLR activates JAK2.
* JAK2 activates STAT3/138145963 [STAT5A]/138145964 [STAT5B].
* Triiodothyronine activates THRA/THRB.
* Glucagon-like peptide 1 activates GLP1R.
* GLP1R activates GNAS group and GNA11 group.
* VIPR1 activates GNAS group, GNAI3 group and GNA11 group.
* 138163380 [CALC] activates CALCR.
* CALCR activates GNAI3 group and GNA11 group.
* Triiodothyronine activates ITGAV/ITGB3.
* ITGAV/ITGB3 activates PLCB4 group and SRC.
* Thyroxine activates ITGAV/ITGB3.
* Calcitonin gene-related peptide 1/Calcitonin gene-related peptide 2 activates CALCR.
* MLN activates MLNR.
* AMH activates AMHR2.
* AMHR2 activates SMAD1/SMAD5/SMAD9.
* AMHR2 binds ACVR1/BMPR1A/BMPR1B.
* SMAD1/SMAD5/SMAD9 activates SMAD4.
* Estradiol-17beta activates ESR1/ESR2/138150581 [ESR2] and GPER1.
* GPER1 activates GNAS group.
* ESR1/ESR2/138150581 [ESR2] activates SRC.
* SRC activates PIK3CB group.
* PTH activates PTH1R.
* PTH1R activates GNA11 group and GNAS group.
* ADIPOQ activates ADIPOR1/ADIPOR2.
* ADIPOR1/ADIPOR2 activates APPL1.
* APPL1 activates STK11.
* LEP activates 138165260 [LEPR].
* 138165260 [LEPR] activates JAK2.
* THPO activates MPL/138164760 [TPOR].
* MPL/138164760 [TPOR] activates JAK2.

Genes
* PIK3CB (138142833): phosphatidylinositol-4,5-bisphosphate 3-kinase catalytic subunit alpha/beta/delta [K00922; EC 2.7.1.153]
* PIK3CD (138154225): phosphatidylinositol-4,5-bisphosphate 3-kinase catalytic subunit alpha/beta/delta [K00922; EC 2.7.1.153]
* PIK3CA (138174464): phosphatidylinositol-4,5-bisphosphate 3-kinase catalytic subunit alpha/beta/delta [K00922; EC 2.7.1.153]
* 138164962: type I thyroxine 5'-deiodinase [K01562; EC 1.21.99.4]
* PIK3R2 (138143450): phosphoinositide-3-kinase regulatory subunit alpha/beta/delta [K02649]
* 138165020: phosphoinositide-3-kinase regulatory subunit alpha/beta/delta [K02649]
* 138165383: phosphoinositide-3-kinase regulatory subunit alpha/beta/delta [K02649]
* PIK3R1 (138167502): phosphoinositide-3-kinase regulatory subunit alpha/beta/delta [K02649]
* ADRA1A (138145373): adrenergic receptor alpha-1A [K04135]
* ADRA1B (138172710): adrenergic receptor alpha-1B [K04136]
* ADRA1D (138144575): adrenergic receptor alpha-1D [K04137]
* ADRA2A (138169473): adrenergic receptor alpha-2A [K04138]
* ADRA2B (138151989): adrenergic receptor alpha-2B [K04139]
* ADRA2C (138148019): adrenergic receptor alpha-2C [K04140]
* ADRB1 (138169504): adrenergic receptor beta-1 [K04141]
* ADRB2 (138172618): adrenergic receptor beta-2 [K04142]
* ADRB3 (138151835): adrenergic receptor beta-3 [K04143]
* DRD1 (138172630): dopamine receptor D1 [K04144]
* DRD2 (138154739): dopamine receptor D2 [K04145]
* DRD3 (138147515): dopamine receptor D3 [K04146]
* DRD4 (138176995): dopamine receptor D4 [K04147]
* AGTR1 (138174404): angiotensin II receptor type 1 [K04166]
* AGTR2 (138143924): angiotensin II receptor type 2 [K04167]
* CCKAR (138150374): cholecystokinin A receptor [K04194]
* CCKBR (138176925): cholecystokinin B receptor [K04195]
* MC2R (138170014): melanocortin 2 receptor [K04200]
* MC3R (138149605): melanocortin 3 receptor [K04201]
* MC4R (138171289): melanocortin 4 receptor [K04202]
* OPRD1 (138153961): delta-type opioid receptor [K04213]
* OPRK1 (138170541): kappa-type opioid receptor [K04214]
* OPRM1 (138147270): mu-type opioid receptor [K04215]
* SSTR1 (138156830): somatostatin receptor 1 [K04217]
* SSTR2 (138152568): somatostatin receptor 2 [K04218]
* SSTR3 (138156745): somatostatin receptor 3 [K04219]
* SSTR4 (138151930): somatostatin receptor 4 [K04220]
* SSTR5 (138177430): somatostatin receptor 5 [K04221]
* AVPR1A (138155454): arginine vasopressin receptor 1A [K04226]
* AVPR1B (138150948): arginine vasopressin receptor 1B [K04227]
* AVPR2 (138177317): arginine vasopressin receptor 2 [K04228]
* OXTR (138158090): oxytocin receptor [K04229]
* HCRTR2 (138148026): hypocretin (orexin) receptor 2 [K04239]
* GPER1 (138158695): G-protein coupled estrogen receptor 1 [K04246]
* FSHR (138148934): follicle stimulating hormone receptor [K04247]
* LHCGR (138148932): lutropin-choriogonadotropic hormone receptor [K04248]
* TSHR (138164477): thyrotropin receptor [K04249]
* 138162751: gonadotropin-releasing hormone receptor [K04280]
* GNRHR (138174763): gonadotropin-releasing hormone receptor [K04280]
* TRHR (138155723): thyrotropin-releasing hormone receptor [K04282]
* GHSR (138157887): growth hormone secretagogue receptor [K04284]
* PRLHR (138169531): prolactin releasing hormone receptor [K04314]
* MCHR1 (138172979): melanin-concentrating hormone receptor 1 [K04320]
* PRKACA (138157385): (RefSeq) cAMP-dependent protein kinase catalytic subunit alpha isoform X1 [K04345; EC 2.7.11.11]
* PRKACB (138166178): (RefSeq) cAMP-dependent protein kinase catalytic subunit beta isoform X1 [K04345; EC 2.7.11.11]
* GNA12 (138158667): guanine nucleotide-binding protein subunit alpha-12 [K04346]
* GNG14 (138157430): guanine nucleotide-binding protein G(I)/G(S)/G(O) subunit gamma-12 [K04347]
* 138164873: guanine nucleotide-binding protein G(I)/G(S)/G(O) subunit gamma-12 [K04347]
* GNG12 (138165248): guanine nucleotide-binding protein G(I)/G(S)/G(O) subunit gamma-12 [K04347]
* RAPGEF4 (138146498): Rap guanine nucleotide exchange factor 4 [K04351]
* JAK2 (138163233): (RefSeq) tyrosine-protein kinase JAK2 isoform X1 [K04447; EC 2.7.10.2]
* SMAD4 (138173929): mothers against decapentaplegic homolog 4 [K04501]
* RHOA (138167109): Ras homolog gene family, member A [K04513]
* 138169606: Ras homolog gene family, member A [K04513]
* INS (138176514): insulin [K04526]
* INSR (138164361): (RefSeq) insulin receptor isoform X1 [K04527; EC 2.7.10.1]
* GNAO1 (138157019): guanine nucleotide-binding protein G(o) subunit alpha [K04534]
* GNB1 (138154634): guanine nucleotide-binding protein G(I)/G(S)/G(T) subunit beta-1 [K04536]
* GNB5 (138169004): guanine nucleotide-binding protein subunit beta-5 [K04539]
* GNG3 (138144681): guanine nucleotide-binding protein G(I)/G(S)/G(O) subunit gamma-3 [K04540]
* GNG4 (138143601): guanine nucleotide-binding protein G(I)/G(S)/G(O) subunit gamma-4 [K04541]
* GNG5 (138166177): guanine nucleotide-binding protein G(I)/G(S)/G(O) subunit gamma-5 [K04542]
* GNG7 (138152994): guanine nucleotide-binding protein G(I)/G(S)/G(O) subunit gamma-7 [K04543]
* GNG8 (138161974): guanine nucleotide-binding protein G(I)/G(S)/G(O) subunit gamma-8 [K04544]
* GNG10 (138158949): guanine nucleotide-binding protein G(I)/G(S)/G(O) subunit gamma-10 [K04545]
* 138158300: guanine nucleotide-binding protein G(I)/G(S)/G(O) subunit gamma-11 [K04546]
* GNG13 (138177362): guanine nucleotide-binding protein G(I)/G(S)/G(O) subunit gamma-13 [K04547]
* GNGT1 (138158487): guanine nucleotide-binding protein G(T) subunit gamma-T1 [K04548]
* GNGT2 (138143162): guanine nucleotide-binding protein G(I)/G(S)/G(O) subunit gamma-T2 [K04549]
* CALCR (138158298): calcitonin receptor [K04576]
* CRHR1 (138152761): corticotropin releasing hormone receptor 1 [K04578]
* GIPR (138161537): gastric inhibitory polypeptide receptor [K04580]
* GLP1R (138150164): glucagon-like peptide 1 receptor [K04581]
* GCGR (138142935): glucagon receptor [K04583]
* GHRHR (138158528): growth hormone releasing hormone receptor [K04584]
* PTH1R (138167162): parathyroid hormone receptor 1 [K04585]
* VIPR1 (138167128): vasoactive intestinal peptide receptor 1 [K04589]
* GNAI3 (138162902): guanine nucleotide-binding protein G(i) subunit alpha [K04630]
* GNAI2 (138167068): guanine nucleotide-binding protein G(i) subunit alpha [K04630]
* 138175881: guanine nucleotide-binding protein G(i) subunit alpha [K04630]
* 138176031: guanine nucleotide-binding protein G(i) subunit alpha [K04630]
* GNAS (138149458): guanine nucleotide-binding protein G(s) subunit alpha [K04632]
* 138175163: guanine nucleotide-binding protein G(q) subunit alpha [K04634]
* GNA11 (138174016): guanine nucleotide-binding protein subunit alpha-11 [K04635]
* GNA13 (138152603): guanine nucleotide-binding protein subunit alpha-13 [K04639]
* AMH (138150750): anti-mullerian hormone [K04665]
* AMHR2 (138171597): (RefSeq) anti-Muellerian hormone type-2 receptor [K04672; EC 2.7.11.30]
* BMPR1A (138148598): (RefSeq) bone morphogenetic protein receptor type-1A [K04673; EC 2.7.11.30]
* ACVR1 (138155049): (RefSeq) activin receptor type-1 isoform X1 [K04675; EC 2.7.11.30]
* SMAD1 (138175127): mothers against decapentaplegic homolog 1 [K04676]
* STAT3 (138145962): signal transducer and activator of transcription 3 [K04692]
* MCHR2 (138153339): melanin-concentrating hormone receptor 2 [K05054]
* 138165260: leptin receptor-like [K05062]
* EPOR (138157570): erythropoietin receptor [K05079]
* GHR (138167410): growth hormone receptor [K05080]
* PRLR (138167366): prolactin receptor [K05081]
* 138164760: thrombopoietin receptor [K05082]
* MPL (138165228): thrombopoietin receptor [K05082]
* IGF1R (138169220): (RefSeq) insulin-like growth factor 1 receptor [K05087; EC 2.7.10.1]
* CCK (138161585): cholecystokinin [K05226]
* POMC (138149251): proopiomelanocortin [K05228]
* SST (138157830): somatostatin [K05237]
* 138150953: arginine vasopressin [K05242]
* FSHB (138163414): follitropin subunit beta [K05250]
* TSHB (138162162): thyrotropin subunit beta [K05251]
* GNRH1 (138146240): gonadotropin-releasing hormone [K05252]
* 138150933: gonadotropin-releasing hormone [K05252]
* TRH (138158397): thyrotropin-releasing hormone [K05253]
* GHRL (138158338): ghrelin [K05254]
* CRH (138170602): corticotropin-releasing hormone [K05256]
* UCN3 (138165835): urocortin 2/3 [K05257]
* GIP (138143085): gastric inhibitory polypeptide [K05258]
* GCG (138155011): glucagon [K05259]
* PTH (138163392): parathyroid hormone [K05261]
* MLN (138150084): motilin [K05265]
* MLNR (138142545): motilin receptor [K05266]
* PRLH (138173230): prolactin-releasing peptide [K05269]
* LEP (138160443): leptin [K05424]
* EPO (138142154): erythropoietin [K05437]
* 138152771: growth hormone [K05438]
* PRL (138166479): prolactin [K05439]
* IGF1 (138166749): insulin-like growth factor 1 [K05459]
* THRA (138150795): thyroid hormone receptor alpha [K05547]
* SRC (138142500): (RefSeq) proto-oncogene tyrosine-protein kinase Src isoform X1 [K05704; EC 2.7.10.2]
* DRD5 (138150573): dopamine receptor D5 [K05840]
* PLCB4 (138144117): phosphatidylinositol phospholipase C, beta [K05858; EC 3.1.4.11]
* PLCB1 (138144134): phosphatidylinositol phospholipase C, beta [K05858; EC 3.1.4.11]
* PLCB3 (138144804): phosphatidylinositol phospholipase C, beta [K05858; EC 3.1.4.11]
* 138164108: phosphatidylinositol phospholipase C, beta [K05858; EC 3.1.4.11]
* PLCB2 (138175384): phosphatidylinositol phospholipase C, beta [K05858; EC 3.1.4.11]
* ITGAV (138143309): integrin alpha V [K06487]
* ITGB3 (138152439): integrin beta 3 [K06493]
* THPO (138162056): thrombopoietin [K06854]
* IRS2 (138165782): insulin receptor substrate 2 [K07187]
* IRS4 (138170994): insulin receptor substrate 2 [K07187]
* ADIPOQ (138162330): adiponectin [K07296]
* ADIPOR1 (138151101): adiponectin receptor [K07297]
* ADIPOR2 (138165920): adiponectin receptor [K07297]
* STK11 (138172308): (RefSeq) serine\/threonine-protein kinase STK11 isoform X1 [K07298; EC 2.7.11.1]
* PRKG1 (138172163): (RefSeq) cGMP-dependent protein kinase 1 isoform X1 [K07376; EC 2.7.11.12]
* RAPGEF3 (138164713): Rap guanine nucleotide exchange factor 3 [K08014]
* IAPP (138175596): islet amyloid polypeptide [K08039]
* ADCY1 (138166976): adenylate cyclase 1 [K08041; EC 4.6.1.1]
* ADCY2 (138152866): adenylate cyclase 2 [K08042; EC 4.6.1.1]
* ADCY3 (138149093): adenylate cyclase 3 [K08043; EC 4.6.1.1]
* ADCY4 (138168944): adenylate cyclase 4 [K08044; EC 4.6.1.1]
* ADCY5 (138143711): adenylate cyclase 5 [K08045; EC 4.6.1.1]
* ADCY7 (138157069): adenylate cyclase 7 [K08047; EC 4.6.1.1]
* ADCY8 (138156031): adenylate cyclase 8 [K08048; EC 4.6.1.1]
* ADCY9 (138175939): adenylate cyclase 9 [K08049; EC 4.6.1.1]
* SLC16A10 (138152946): MFS transporter, MCT family, solute carrier family 16 (monocarboxylic acid transporters), member 10 [K08187]
* THRB (138161693): thyroid hormone receptor beta [K08362]
* 138173351: lutropin subunit beta [K08521]
* CGA (138143794): glycoprotein hormones alpha chain [K08522]
* ESR1 (138147278): estrogen receptor alpha [K08550]
* 138150581: estrogen receptor beta [K08551]
* ESR2 (138164150): estrogen receptor beta [K08551]
* APPL1 (138158188): DCC-interacting protein 13 alpha [K08733]
* SLCO1C1 (138175676): solute carrier organic anion transporter family, member 1C [K08747]
* AGT (138143655): angiotensinogen [K09821]
* 138145963: signal transducer and activator of transcription 5A [K11223]
* 138145964: signal transducer and activator of transcription 5B [K11224]
* GUCY2C (138171890): (RefSeq) guanylyl cyclase C [K12320; EC 4.6.1.2]
* NPR1 (138153804): (RefSeq) atrial natriuretic peptide receptor 1 [K12323; EC 4.6.1.2]
* NPR2 (138162055): (RefSeq) atrial natriuretic peptide receptor 2 isoform X1 [K12324; EC 4.6.1.2]
* 138163380: calcitonin [K12332]
* NPPA (138154319): natriuretic peptide A [K12334]
* NPPB (138154318): natriuretic peptide B [K12335]
* NPPC (138162053): natriuretic peptide C [K12336]
* NOS1 (138156207): nitric-oxide synthase, brain [K13240; EC 1.14.13.39]
* BMPR1B (138165971): (RefSeq) bone morphogenetic protein receptor type-1B isoform X1 [K13578; EC 2.7.11.30]
* GAST (138145998): gastrin [K13768]
* IGF2 (138176515): insulin-like growth factor 2 [K13769]
* SLC40A1 (138143331): solute carrier family 40 (iron-regulated transporter), member 1 [K14685]
* 138161501: solute carrier family 40 (iron-regulated transporter), member 1 [K14685]
* HEPHL1 (138154903): hephaestin [K14735; EC 1.16.3.1]
* HEPH (138170979): hephaestin [K14735; EC 1.16.3.1]
* PDYN (138141830): proenkephalin B (prodynorphin) [K15840]
* IRS1 (138174346): insulin receptor substrate 1 [K16172]
* SMAD5 (138164244): mothers against decapentaplegic homolog 5 [K16790]
* SMAD9 (138143433): mothers against decapentaplegic homolog 9 [K16791]
* DIO2 (138164472): type II thyroxine 5'-deiodinase [K17904; EC 1.21.99.4]
* PRKG2 (138169129): (RefSeq) cGMP-dependent protein kinase 2 [K19477; EC 2.7.11.12]
* HAMP (138154164): hepcidin [K23106]
* GUCA2B (138146161): guanylate cyclase activator 2 [K25556]
* GUCA2A (138146162): guanylate cyclase activator 2 [K25556]

Name of this pathway: Hormone signaling - Petaurus breviceps papuanus (sugar glider)
KEGG pathway pbrv04081
Class: Environmental Information Processing > Signaling molecules and interaction
